Lipoic acid metabolism - Bacillus cabrialesii
KEGG pathway bcab00785
Organism: Bacillus cabrialesii (Prokaryotes > Bacteria > Bacilli > Bacillus)
Derived from the reference map by orthology, which does not show that the pathway is active here.
Class: Metabolism > Metabolism of cofactors and vitamins

Pyruvate oxidation, pyruvate => acetyl-CoA (module M00307, complete in this genome)
(1) Pyruvate + Thiamin diphosphate => 2-(alpha-Hydroxyethyl)thiamine diphosphate. Pyruvate + Thiamin diphosphate <=> 2-(alpha-Hydroxyethyl)thiamine diphosphate + CO2 (R00014, EC 1.2.4.1). Catalysed by pyruvate dehydrogenase E1 component subunit alpha: pdhA (EFK13_08095); pyruvate dehydrogenase E1 component subunit beta: pdhB (EFK13_08100).
(2) 2-(alpha-Hydroxyethyl)thiamine diphosphate + Enzyme N6-(lipoyl)lysine <=> [Dihydrolipoyllysine-residue acetyltransferase] S-acetyldihydrolipoyllysine + Thiamin diphosphate (R03270, EC 1.2.4.1). Catalysed by pyruvate dehydrogenase E1 component subunit alpha: pdhA; pyruvate dehydrogenase E1 component subunit beta: pdhB.
(3) [Dihydrolipoyllysine-residue acetyltransferase] S-acetyldihydrolipoyllysine => Acetyl-CoA + Enzyme N6-(dihydrolipoyl)lysine. Acetyl-CoA + Enzyme N6-(dihydrolipoyl)lysine <=> CoA + [Dihydrolipoyllysine-residue acetyltransferase] S-acetyldihydrolipoyllysine (R02569, EC 2.3.1.12). Catalysed by pyruvate dehydrogenase E2 component (dihydrolipoyllysine-residue acetyltransferase): EFK13_04570, pdhC (EFK13_08105).
* Alternative to steps 1-3: Pyruvate => Acetyl-CoA. Pyruvate + CoA + NAD+ <=> Acetyl-CoA + CO2 + NADH + H+ (R00209, EC 1.2.1.104). Catalysed by pyruvate dehydrogenase E1 component subunit alpha: pdhA; pyruvate dehydrogenase E1 component subunit beta: pdhB; dihydrolipoyl dehydrogenase: acoL (EFK13_04575), lpdA (EFK13_08110), lpdA (EFK13_12225); pyruvate dehydrogenase E2 component (dihydrolipoyllysine-residue acetyltransferase): EFK13_04570, pdhC.
(4) Enzyme N6-(dihydrolipoyl)lysine <=> Enzyme N6-(lipoyl)lysine. Enzyme N6-(dihydrolipoyl)lysine + NAD+ <=> Enzyme N6-(lipoyl)lysine + NADH + H+ (R07618, EC 1.8.1.4). Catalysed by dihydrolipoyl dehydrogenase: acoL, lpdA.

Glycine cleavage system (module M00621, complete in this genome)
(1) Glycine + Lipoylprotein <=> [Protein]-S8-aminomethyldihydrolipoyllysine + CO2 (R03425, EC 1.4.4.2). Catalysed by glycine cleavage system P protein (glycine dehydrogenase) subunit 1: gcvPA (EFK13_12485); glycine cleavage system P protein (glycine dehydrogenase) subunit 2: gcvPB (EFK13_12480).
(2) [Protein]-S8-aminomethyldihydrolipoyllysine + Tetrahydrofolate <=> Dihydrolipoylprotein + 5,10-Methylenetetrahydrofolate + Ammonia (R04125, EC 2.1.2.10). Catalysed by glycine cleavage system T protein (aminomethyltransferase): gcvT (EFK13_12490).
(3) Dihydrolipoylprotein <=> Lipoylprotein. Dihydrolipoylprotein + NAD+ <=> Lipoylprotein + NADH + H+ (R03815, EC 1.8.1.4). Catalysed by dihydrolipoyl dehydrogenase: acoL, lpdA.
(4) From the substrate of step 2: Glycine + Tetrahydrofolate => Ammonia + 5,10-Methylenetetrahydrofolate. Glycine + Tetrahydrofolate + NAD+ <=> 5,10-Methylenetetrahydrofolate + Ammonia + CO2 + NADH + H+ (R01221, EC 1.4.1.27). Catalysed by glycine cleavage system P protein (glycine dehydrogenase) subunit 1: gcvPA; glycine cleavage system P protein (glycine dehydrogenase) subunit 2: gcvPB; dihydrolipoyl dehydrogenase: acoL, lpdA; glycine cleavage system T protein (aminomethyltransferase): gcvT; glycine cleavage system H protein: gcvH (EFK13_16820).

Lipoic acid biosynthesis, animals and bacteria, octanoyl-ACP => dihydrolipoyl-H => dihydrolipoyl-E2 (module M00883, complete in this genome)
(1) Octanoyl-[acp] => [Glycine cleavage system H]-N6-octanoyl-L-lysine. Octanoyl-[acp] + Glycine cleavage system H <=> [Glycine cleavage system H]-N6-octanoyl-L-lysine + Acyl-carrier protein (R12428, EC 2.3.1.181). Catalysed by lipoyl(octanoyl) transferase: lipM (EFK13_12470).
(2) [Glycine cleavage system H]-N6-octanoyl-L-lysine => Dihydrolipoylprotein. [Glycine cleavage system H]-N6-octanoyl-L-lysine + [Fe-S] cluster scaffold protein carrying a [4Fe-4S]2+ cluster + 2 S-Adenosyl-L-methionine + 2 Reduced [2Fe-2S] ferredoxin + 8 H+ <=> Dihydrolipoylprotein + [Fe-S] cluster scaffold protein + 2 Hydrogen sulfide + 4 Fe2+ + 2 L-Methionine + 2 5'-Deoxyadenosine + 2 Oxidized [2Fe-2S] ferredoxin (R12424, EC 2.8.1.8). Catalysed by lipoyl synthase: lipA (EFK13_16570).
(3) Dihydrolipoylprotein => Enzyme N6-(dihydrolipoyl)lysine. Dihydrolipoylprotein + Lipoyl-carrier protein E2 <=> Glycine cleavage system H + Enzyme N6-(dihydrolipoyl)lysine (R12432, EC 2.3.1.204). Catalysed by lipoyl-[GcvH]:protein N-lipoyltransferase: ywfL (EFK13_19380).

Further reactions
* [Lipoyl-carrier protein E2]-N6-octanoyl-L-lysine => Enzyme N6-(dihydrolipoyl)lysine. [Lipoyl-carrier protein E2]-N6-octanoyl-L-lysine + [Fe-S] cluster scaffold protein carrying a [4Fe-4S]2+ cluster + 2 S-Adenosyl-L-methionine + 2 Reduced [2Fe-2S] ferredoxin + 8 H+ <=> Enzyme N6-(dihydrolipoyl)lysine + [Fe-S] cluster scaffold protein + 2 Hydrogen sulfide + 4 Fe2+ + 2 L-Methionine + 2 5'-Deoxyadenosine + 2 Oxidized [2Fe-2S] ferredoxin (R12423, EC 2.8.1.8). Catalysed by lipoyl synthase: lipA.
* Links Enzyme N6-(dihydrolipoyl)lysine + 2-Methylpropanoyl-CoA and [Dihydrolipoyllysine-residue (2-methylpropanoyl)transferase] S-(2-methylpropanoyl)dihydrolipoyllysine. 2-Methylpropanoyl-CoA + Enzyme N6-(dihydrolipoyl)lysine <=> CoA + [Dihydrolipoyllysine-residue (2-methylpropanoyl)transferase] S-(2-methylpropanoyl)dihydrolipoyllysine (R02662, EC 2.3.1.168). Catalysed by 2-oxoisovalerate dehydrogenase E2 component (dihydrolipoyl transacylase): EFK13_12210.
* Links Enzyme N6-(dihydrolipoyl)lysine + (S)-2-Methylbutanoyl-CoA and [Dihydrolipoyllysine-residue (2-methylpropanoyl)transferase] S-(2-methylbutanoyl)dihydrolipoyllysine. (S)-2-Methylbutanoyl-CoA + Enzyme N6-(dihydrolipoyl)lysine <=> CoA + [Dihydrolipoyllysine-residue (2-methylpropanoyl)transferase] S-(2-methylbutanoyl)dihydrolipoyllysine (R03174, EC 2.3.1.168). Catalysed by 2-oxoisovalerate dehydrogenase E2 component (dihydrolipoyl transacylase): EFK13_12210.
* Links Enzyme N6-(dihydrolipoyl)lysine + 3-Methylbutanoyl-CoA and [Dihydrolipoyllysine-residue (2-methylpropanoyl)transferase] S-(3-methylbutanoyl)dihydrolipoyllysine. 3-Methylbutanoyl-CoA + Enzyme N6-(dihydrolipoyl)lysine <=> CoA + [Dihydrolipoyllysine-residue (2-methylpropanoyl)transferase] S-(3-methylbutanoyl)dihydrolipoyllysine (R04097, EC 2.3.1.168). Catalysed by 2-oxoisovalerate dehydrogenase E2 component (dihydrolipoyl transacylase): EFK13_12210.
* 2-Oxoglutarate + Thiamin diphosphate => 3-Carboxy-1-hydroxypropyl-ThPP. 2-Oxoglutarate + Thiamin diphosphate <=> 3-Carboxy-1-hydroxypropyl-ThPP + CO2 (R00621, EC 1.2.4.2). Catalysed by 2-oxoglutarate dehydrogenase E1 component: sucA (EFK13_10715).
* 3-Carboxy-1-hydroxypropyl-ThPP + Enzyme N6-(lipoyl)lysine <=> [Dihydrolipoyllysine-residue succinyltransferase] S-succinyldihydrolipoyllysine + Thiamin diphosphate (R03316, EC 1.2.4.2). Catalysed by 2-oxoglutarate dehydrogenase E1 component: sucA.
* Links Thiamin diphosphate + 3-Methyl-2-oxobutanoic acid and 2-Methyl-1-hydroxypropyl-ThPP. 3-Methyl-2-oxobutanoic acid + Thiamin diphosphate <=> 2-Methyl-1-hydroxypropyl-ThPP + CO2 (R07599, EC 1.2.4.4). Catalysed by 2-oxoisovalerate dehydrogenase E1 component subunit alpha: bfmBAA (EFK13_12220); 2-oxoisovalerate dehydrogenase E1 component subunit beta: bfmBAB (EFK13_12215).
* Links 2-Methyl-1-hydroxypropyl-ThPP + Enzyme N6-(lipoyl)lysine and Thiamin diphosphate + [Dihydrolipoyllysine-residue (2-methylpropanoyl)transferase] S-(2-methylpropanoyl)dihydrolipoyllysine. 2-Methyl-1-hydroxypropyl-ThPP + Enzyme N6-(lipoyl)lysine <=> [Dihydrolipoyllysine-residue (2-methylpropanoyl)transferase] S-(2-methylpropanoyl)dihydrolipoyllysine + Thiamin diphosphate (R07600, EC 1.2.4.4). Catalysed by 2-oxoisovalerate dehydrogenase E1 component subunit alpha: bfmBAA; 2-oxoisovalerate dehydrogenase E1 component subunit beta: bfmBAB.
* Links Thiamin diphosphate + 4-Methyl-2-oxopentanoate and 3-Methyl-1-hydroxybutyl-ThPP. 4-Methyl-2-oxopentanoate + Thiamin diphosphate <=> 3-Methyl-1-hydroxybutyl-ThPP + CO2 (R07601, EC 1.2.4.4). Catalysed by 2-oxoisovalerate dehydrogenase E1 component subunit alpha: bfmBAA; 2-oxoisovalerate dehydrogenase E1 component subunit beta: bfmBAB.
* Links 3-Methyl-1-hydroxybutyl-ThPP + Enzyme N6-(lipoyl)lysine and Thiamin diphosphate + [Dihydrolipoyllysine-residue (2-methylpropanoyl)transferase] S-(3-methylbutanoyl)dihydrolipoyllysine. 3-Methyl-1-hydroxybutyl-ThPP + Enzyme N6-(lipoyl)lysine <=> [Dihydrolipoyllysine-residue (2-methylpropanoyl)transferase] S-(3-methylbutanoyl)dihydrolipoyllysine + Thiamin diphosphate (R07602, EC 1.2.4.4). Catalysed by 2-oxoisovalerate dehydrogenase E1 component subunit alpha: bfmBAA; 2-oxoisovalerate dehydrogenase E1 component subunit beta: bfmBAB.
* Links Thiamin diphosphate + (S)-3-Methyl-2-oxopentanoic acid and 2-Methyl-1-hydroxybutyl-ThPP. (S)-3-Methyl-2-oxopentanoic acid + Thiamin diphosphate <=> 2-Methyl-1-hydroxybutyl-ThPP + CO2 (R07603, EC 1.2.4.4). Catalysed by 2-oxoisovalerate dehydrogenase E1 component subunit alpha: bfmBAA; 2-oxoisovalerate dehydrogenase E1 component subunit beta: bfmBAB.
* Links 2-Methyl-1-hydroxybutyl-ThPP + Enzyme N6-(lipoyl)lysine and Thiamin diphosphate + [Dihydrolipoyllysine-residue (2-methylpropanoyl)transferase] S-(2-methylbutanoyl)dihydrolipoyllysine. 2-Methyl-1-hydroxybutyl-ThPP + Enzyme N6-(lipoyl)lysine <=> [Dihydrolipoyllysine-residue (2-methylpropanoyl)transferase] S-(2-methylbutanoyl)dihydrolipoyllysine + Thiamin diphosphate (R07604, EC 1.2.4.4). Catalysed by 2-oxoisovalerate dehydrogenase E1 component subunit alpha: bfmBAA; 2-oxoisovalerate dehydrogenase E1 component subunit beta: bfmBAB.
* [Dihydrolipoyllysine-residue succinyltransferase] S-glutaryldihydrolipoyllysine => Enzyme N6-(dihydrolipoyl)lysine + Glutaryl-CoA. Glutaryl-CoA + Enzyme N6-(dihydrolipoyl)lysine <=> CoA + [Dihydrolipoyllysine-residue succinyltransferase] S-glutaryldihydrolipoyllysine (R02571, EC 2.3.1.61). Catalysed by 2-oxoglutarate dehydrogenase E2 component (dihydrolipoamide succinyltransferase): odhB (EFK13_10710).
* [Dihydrolipoyllysine-residue succinyltransferase] S-succinyldihydrolipoyllysine => Succinyl-CoA + Enzyme N6-(dihydrolipoyl)lysine. Succinyl-CoA + Enzyme N6-(dihydrolipoyl)lysine <=> CoA + [Dihydrolipoyllysine-residue succinyltransferase] S-succinyldihydrolipoyllysine (R02570, EC 2.3.1.61). Catalysed by 2-oxoglutarate dehydrogenase E2 component (dihydrolipoamide succinyltransferase): odhB.
* (R)-Lipoate => Lipoyl-AMP. ATP + (R)-Lipoate <=> Diphosphate + Lipoyl-AMP (R07770, EC 6.3.1.20). Catalysed by lipoate---protein ligase: lplJ (EFK13_05795).
* Octanoic acid => [Lipoyl-carrier protein E2]-N6-octanoyl-L-lysine. ATP + Octanoic acid + Lipoyl-carrier protein E2 <=> [Lipoyl-carrier protein E2]-N6-octanoyl-L-lysine + AMP + Diphosphate (R12429, EC 6.3.1.20). Catalysed by lipoate---protein ligase: lplJ.
* (R)-Lipoate => Lipoylprotein. ATP + (R)-Lipoate + Glycine cleavage system H <=> Lipoylprotein + AMP + Diphosphate (R12433, EC 6.3.1.20). Catalysed by lipoate---protein ligase: lplJ.
* Dihydrolipoate => Dihydrolipoyl-AMP. ATP + Dihydrolipoate <=> Dihydrolipoyl-AMP + Diphosphate (R12434). Catalysed by lipoate---protein ligase: lplJ.
* (R)-Lipoate => Enzyme N6-(lipoyl)lysine. ATP + (R)-Lipoate + Lipoyl-carrier protein E2 <=> Enzyme N6-(lipoyl)lysine + AMP + Diphosphate (R12449, EC 6.3.1.20). Catalysed by lipoate---protein ligase: lplJ.

Modules complete in this genome
* Glycine cleavage system (M00621)
* Pyruvate oxidation, pyruvate => acetyl-CoA (M00307)
* Lipoic acid biosynthesis, animals and bacteria, octanoyl-ACP => dihydrolipoyl-H => dihydrolipoyl-E2 (M00883)
